Gut microbiome atlas model msp_0701: Primary bile acid biosynthesis
Organism: unclassified Pseudoflavonifractor (metagenomic species pangenome msp_0701)
8 reactions.
The model file names no subsystems; reactions are grouped by the subsystem or pathway that their identifiers have in BiGG, VMH, KEGG or MetaCyc, so a group may be only a fragment of its pathway.

1. Taurocholate amidohydrolase, EC 3.5.1.24
   H2O + Taurocholate <=> Taurine + Cholate  (cytosol)

2. chenodeoxycholoyltaurine amidohydrolase, EC 3.5.1.24, 3.5.1.74
   H2O + Taurochenodeoxycholate <=> Taurine + Chenodiol  (cytosol)

3. Glycochenodeoxycholate amidohydrolase, EC 3.5.1.24
   H2O + Glycochenodeoxycholate <=> Glycine + Chenodiol  (cytosol)

4. Glycocholate amidohydrolase, EC 3.5.1.24
   H2O + Glycocholate <=> Glycine + Cholate  (cytosol)

5. 3alpha,7alpha-Dihydroxy-5beta-cholestane:NAD+ oxidoreductase, EC 1.1.1.50, 1.1.1.53
   NADH + H+ + 7alpha-Hydroxy-5beta-cholestan-3-one => NAD + 5beta-Cholestane-3alpha,7alpha-diol  (cytosol)

6. 3alpha,7alpha-Dihydroxy-5beta-cholestane:NADP+ oxidoreductase, EC 1.1.1.50, 1.1.1.53
   NADPH + H+ + 7alpha-Hydroxy-5beta-cholestan-3-one => NADP + 5beta-Cholestane-3alpha,7alpha-diol  (cytosol)

7. 3alpha,7alpha,12alpha-Trihydroxy-5beta-cholestane:NAD+, EC 1.1.1.50, 1.1.1.53
   NADH + H+ + 7alpha,12alpha-Dihydroxy-5beta-cholestan-3-one => NAD + 3alpha,7alpha,12alpha-Trihydroxycoprostane  (cytosol)

8. 3alpha,7alpha,12alpha-Trihydroxy-5beta-cholestane:NADP+, EC 1.1.1.50, 1.1.1.53
   NADPH + H+ + 7alpha,12alpha-Dihydroxy-5beta-cholestan-3-one => NADP + 3alpha,7alpha,12alpha-Trihydroxycoprostane  (cytosol)